Organism: Mucilaginibacter ginkgonis. Proteins placed by automatic annotation (unreviewed entries).

Member: glutathione gamma-glutamate hydrolase (EC 3.4.19.13); gamma-glutamyltransferase (EC 2.3.2.2). Genes: ggt (GO620_001165, A0A6I4HWE6)
  an S-substituted glutathione + H2O = an S-substituted L-cysteinylglycine + L-glutamate [RHEA:59468]
  glutathione + H2O = L-cysteinylglycine + L-glutamate [RHEA:28807]
  an N-terminal (5-L-glutamyl)-[peptide] + an alpha-amino acid = 5-L-glutamyl amino acid + an N-terminal L-alpha-aminoacyl-[peptide] [RHEA:23904]

Pathway: glutathione metabolism (sulfur metabolism) in Mucilaginibacter ginkgonis.
